A KEGG organism pathway
Organism: Bermanella marisrubri (Prokaryotes > Bacteria > other Gammaproteobacteria > Bermanella)
The steps and any description are KEGG's general ones. This genome's genes are matched to them by orthology.
Only part of this genome's gene assignments is listed here.

Genes:
  htpG (HF888_07015): molecular chaperone HtpG [K04079]

Name of this pathway: Protein processing in endoplasmic reticulum - Bermanella marisrubri
KEGG pathway bmar04141
Class: Genetic Information Processing > Folding, sorting and degradation
